A KEGG organism pathway
Organism: Strongylocentrotus purpuratus (purple sea urchin) (Eukaryotes > Animals > other Deuterostomes > Echinoderms)
Derived from the reference map by orthology, which does not show that the pathway is active here.

Genes:
- 100891819: phospholipid-transporting ATPase ABCA1 isoform X1 [K05641]
- 589328: phospholipid-transporting ATPase ABCA1 [K05641]
- abca2 (593710): ATP-binding cassette sub-family A member 2 isoform X1 [K05642]
- 373526: ATP-binding cassette transporter subfamily A [K05643]
- abca3 (586285): ATP-binding cassette sub-family A member 3 [K05643]
- 588724: ATP-binding cassette sub-family A member 5 isoform X1 [K05648]
- 594802: ATP-binding cassette sub-family A member 5 isoform X1 [K05648]
- abcb8 (754756): ATP-binding cassette sub-family B member 8, mitochondrial isoform X1 [K05655]
- 100892777: ATP-binding cassette sub-family B member 9 [K05656]
- 575393: ATP-binding cassette sub-family B member 9 isoform X1 [K05656]
- abcb10 (754911): ATP-binding cassette sub-family B member 10, mitochondrial [K05657]
- 115918687: ATP-dependent translocase ABCB1-like isoform X1 [K05658; EC 7.6.2.2]
- 115918689: ATP-dependent translocase ABCB1-like [K05658; EC 7.6.2.2]
- 115924566: ATP-dependent translocase ABCB1-like isoform X1 [K05658; EC 7.6.2.2]
- 115924608: ATP-dependent translocase ABCB1-like isoform X1 [K05658; EC 7.6.2.2]
- 582726: ATP-dependent translocase ABCB1 [K05658; EC 7.6.2.2]
- 586591: phosphatidylcholine translocator ABCB4 [K05658; EC 7.6.2.2]
- 587897: ATP-dependent translocase ABCB1 isoform X1 [K05658; EC 7.6.2.2]
- ABCB1 (591668): egg permeability glycoprotein [K05658; EC 7.6.2.2]
- abcb4 (756756): ATP-binding cassette, sub-family B (MDR/TAP), member 4 [K05658; EC 7.6.2.2]
- abcb6 (583333): ATP-binding cassette sub-family B member 6, mitochondrial isoform X1 [K05661]
- abcb7 (577121): ATP-binding cassette sub-family B member 7, mitochondrial isoform X4 [K05662]
- ABCC1 (591344): ATP-binding cassette, sub-family C (CFTR/MRP), member 1 [K05667]
- 579421: multidrug resistance-associated protein 4 isoform X1 [K05673]
- 591276: multidrug resistance-associated protein 4 [K05673]
- 591982: multidrug resistance-associated protein 4 isoform X1 [K05673]
- 752233: multidrug resistance-associated protein 4 isoform X1 [K05673]
- 755624: multidrug resistance-associated protein 4 [K05673]
- 105447431: multidrug resistance-associated protein 5-like [K05668]
- 115918584: multidrug resistance-associated protein 5-like [K05668]
- 115922775: multidrug resistance-associated protein 5-like isoform X1 [K05668]
- 578391: multidrug resistance-associated protein 5 isoform X1 [K05668]
- 582468: multidrug resistance-associated protein 5 isoform X1 [K05668]
- ABCC5a (582885): ATP-binding cassette transporter subfamily C member 5a [K05668]
- 582918: multidrug resistance-associated protein 5 [K05668]
- 584425: multidrug resistance-associated protein 5 [K05668]
- 590074: multidrug resistance-associated protein 5 [K05668]
- 590270: LOW QUALITY PROTEIN: multidrug resistance-associated protein 5 [K05668]
- 590330: multidrug resistance-associated protein 5 [K05668]
- 591705: multidrug resistance-associated protein 5 [K05668]
- 593868: multidrug resistance-associated protein 5 [K05668]
- 594398: multidrug resistance-associated protein 5 isoform X1 [K05668]
- 594581: multidrug resistance-associated protein 5 [K05668]
- 100888848: multidrug resistance-associated protein 7 [K05674]
- 593157: multidrug resistance-associated protein 7 [K05674]
- 100892057: ATP-binding cassette sub-family C member 8 [K05032]
- 100889760: ATP-binding cassette sub-family C member 9 isoform X1 [K05033]
- 100891765: ATP-binding cassette sub-family C member 9 isoform X1 [K05033]
- 105437528: ATP-binding cassette sub-family C member 9-like [K05033]
- 105439697: ATP-binding cassette sub-family C member 9-like [K05033]
- 105445458: ATP-binding cassette sub-family C member 9-like [K05033]
- 115918270: ATP-binding cassette sub-family C member 9-like isoform X1 [K05033]
- 575256: ATP-binding cassette sub-family C member 8 [K05033]
- 577854: ATP-binding cassette sub-family C member 9 isoform X1 [K05033]
- 585445: ATP-binding cassette sub-family C member 9 [K05033]
- 586814: ATP-binding cassette sub-family C member 9 [K05033]
- 588997: ATP-binding cassette sub-family C member 9 isoform X1 [K05033]
- ABCC9a (594397): ATP-binding cassette sub-family C member 9 [K05033]
- 752863: ATP-binding cassette sub-family C member 8 [K05033]
- 589309: LOW QUALITY PROTEIN: ATP-binding cassette sub-family D member 2 [K05676; EC 7.6.2.4]
- 753304: ATP-binding cassette sub-family D member 2 [K05676; EC 7.6.2.4]
- 105445741: ATP-binding cassette sub-family D member 3-like isoform X1 [K05677; EC 7.6.2.4]
- 583732: ATP-binding cassette sub-family D member 3 isoform X1 [K05677; EC 7.6.2.4]
- abcd4 (590006): ATP-binding cassette sub-family D member 4 [K05678; EC 7.6.2.8]
- 754353: ATP-binding cassette sub-family G member 4 [K05679]
- 100890965: ABC transporter G family member 21 [K05681]
- 105442281: ABC transporter G family member 27-like [K05681]
- 578413: ATP-binding cassette sub-family G member 2 [K05681]
- 578540: ATP-binding cassette, sub-family G (WHITE), member 2 [K05681]
- 584842: ATP-binding cassette sub-family G member 2 isoform X1 [K05681]
- 762449: ABC transporter G family member 14 [K05681]

Compounds on the reference map, across all species:
Orthophosphate; L-Glutamate; D-Glucose; Heme; Manganese; Glycine; Zinc cation; L-Alanine; L-Lysine; L-Aspartate; Glutathione; Sulfate; L-Arginine; L-Glutamine; L-Serine; Copper; L-Ornithine; L-Phenylalanine; Urea; Nitrite; Sucrose; sn-Glycerol 3-phosphate; D-Fructose; Oligopeptide; Dipeptide; Choline; Glycerol; Biotin; D-Ribose; L-Leucine; Putrescine; L-Histidine; myo-Inositol; N-Acetyl-D-glucosamine; L-Proline; L-Amino acid; D-Mannose; Cobalt ion; D-Xylose; L-Valine; Cellobiose; L-Threonine; Maltose; Adenosine; Lactose; Nitrate; Taurine; Riboflavin; L-Arabinose; HCO3-; Nickel; Inosine; Uridine; Spermidine; Thiosulfate; Deoxyguanosine; D-Galacturonate; Lipopolysaccharide; Thiamine; Xylitol; Guanosine; Mannitol; L-Isoleucine; 5-Aminolevulinate; Pectate; Cytidine; Carnitine; L-Cystine; Raffinose; Erythritol; Deoxyuridine; Deoxyadenosine; Betaine; D-Sorbitol; D-Methionine; Phospholipid; Deoxycytidine; Choline sulfate; Cyclomaltodextrin; alpha,alpha-Trehalose; Orthophosphoric monoester; Hydroxyproline; Inositol 1-phosphate; 4-Trimethylammoniobutanoate; 4-Amino-5-hydroxymethyl-2-methylpyrimidine; Sodium cation; Cyanate; D-Allose; Phthalate; Xylobiose; Bacitracin; Chitobiose; Nopaline; D-Rhamnose; Xanthosine; Lipoprotein; Maltotriose; Maltodextrin; Oleandomycin; Isomaltotriose; Digalacturonate; 2-Aminoethylphosphonate; Galactose oligosaccharide; Methyl beta-D-galactoside; (E)-4-(Trimethylammonio)but-2-enoate; Octopine; Ciprofloxacin; Melibiose; Deoxyinosine; Vitamin B12; Fe(III)hydroxamate; Fe(III)dicitrate; Fe-enterobactin; Molybdate; Norfloxacin; Capsular polysaccharide; Lipo-oligosaccharide; Teichoic acid; Hemine; Sparfloxacin; Moxifloxacin; Polymyxin B; Colistin sulfate; Fe2+; Fe3+; Alkanesulfonate; Coelichelin; AI-2; Mannopine; Nickel(2+); N-Formyl-4-amino-5-aminomethyl-2-methylpyrimidine; alpha-1,5-L-Arabinobiose; alpha-1,5-L-Arabinotriose; alpha-1,5-L-Arabinotetraose; Aldotetraouronic acid; Tungstate; D-Galactofuranose; S-Methyl-L-cysteine; Maltotetraose

The pathway described above: ABC transporters - Strongylocentrotus purpuratus (purple sea urchin)
KEGG pathway spu02010
Class: Environmental Information Processing > Membrane transport

The ATP-binding cassette (ABC) transporters form one of the largest known protein families, and are widespread in bacteria, archaea, and eukaryotes. They couple ATP hydrolysis to active transport of a wide variety of substrates such as ions, sugars, lipids, sterols, peptides, proteins, and drugs. The structure of a prokaryotic ABC transporter usually consists of three components; typically two integral membrane proteins each having six transmembrane segments, two peripheral proteins that bind and hydrolyze ATP, and a periplasmic (or lipoprotein) substrate-binding protein. Many of the genes for the three components form operons as in fact observed in many bacterial and archaeal genomes. On the other hand, in a typical eukaryotic ABC transporter, the membrane spanning protein and the ATP-binding protein are fused, forming a multi-domain protein with the membrane-spanning domain (MSD) and the nucleotide-binding domain (NBD).
